Protein homeostasis > protein quality control > ER Quality Control (ERQC) machinery > BiP chaperone system > ERdj3B-BiP-SDF2 chaperone complex > chaperone component BiP
Coffea canephora, MapMan bin assignment (PLAZA 5.0)

Identifier: 19.1.1.2.1.1
Parent bin: Protein homeostasis > protein quality control > ER Quality Control (ERQC) machinery > BiP chaperone system > ERdj3B-BiP-SDF2 chaperone complex

Genes assigned to this bin (2):
- Cc09_g01790
- Cc04_g03440
